LPS lipid A biosynthesis in Bifidobacterium merycicum

Class: Bacterial outer membrane biogenesis. Proteins placed by automatic annotation (unreviewed entries).

Member: UDP-N-acetylglucosamine diphosphorylase (EC 2.7.7.23); glucosamine-1-phosphate N-acetyltransferase (EC 2.3.1.157). Genes: glmU (BMERY_0953, A0A087BHF4)
  N-acetyl-alpha-D-glucosamine 1-phosphate + UTP + H(+) = UDP-N-acetyl-alpha-D-glucosamine + diphosphate [RHEA:13509]
  alpha-D-glucosamine 1-phosphate + acetyl-CoA = N-acetyl-alpha-D-glucosamine 1-phosphate + CoA + H(+) [RHEA:13725]
